# Vancomycin resistance - Brevundimonas mediterranea
KEGG pathway bmed01502
Organism: Brevundimonas mediterranea (Prokaryotes > Bacteria > Alphaproteobacteria > Brevundimonas)
Derived from the reference map by orthology, which does not show that the pathway is active here.
Class: Human Diseases > Drug resistance: antimicrobial

Genes:
GYM46_11700: D-alanine--D-alanine ligase [K01921; EC 6.3.2.4]
alr (GYM46_00250): alanine racemase [K01775; EC 5.1.1.1]
murF (GYM46_12155): UDP-N-acetylmuramoyl-tripeptide--D-alanyl-D-alanine ligase [K01929; EC 6.3.2.10]
GYM46_12160: phospho-N-acetylmuramoyl-pentapeptide-transferase [K01000; EC 2.7.8.13]
murG (GYM46_03680): undecaprenyldiphospho-muramoylpentapeptide beta-N-acetylglucosaminyltransferase [K02563; EC 2.4.1.227]
GYM46_16405: M15 family metallopeptidase [K07260; EC 3.4.17.14]
